L-isoleucine biosynthesis in Flavobacterium beibuense

Class: Amino-acid biosynthesis. Proteins placed by automatic annotation (unreviewed entries).

Sub-pathway: 2-oxobutanoate from L-threonine
Step 1 of 1: threonine ammonia-lyase (EC 4.3.1.19). Genes: ilvA (NU09_0467, A0A444WG54)
  L-threonine = 2-oxobutanoate + NH4(+) [RHEA:22108]

Sub-pathway: L-isoleucine from 2-oxobutanoate
Step 1 of 4: acetolactate synthase (EC 2.2.1.6). Genes: NU09_0465 (A0A444WG36), NU09_0464 (A0A444WG58)
  2 pyruvate + H(+) = (2S)-2-acetolactate + CO2 [RHEA:25249]
Step 3 of 4: dihydroxy-acid dehydratase (EC 4.2.1.9). Genes: ilvD (NU09_0463, A0A444WG83)
  (2R,3R)-2,3-dihydroxy-3-methylpentanoate = (S)-3-methyl-2-oxopentanoate + H2O [RHEA:27694]
  (2R)-2,3-dihydroxy-3-methylbutanoate = 3-methyl-2-oxobutanoate + H2O [RHEA:24809]
Step 4 of 4: branched-chain-amino-acid transaminase (EC 2.6.1.42). Genes: ilvE (NU09_0462, A0A444WG49)
  L-leucine + 2-oxoglutarate = 4-methyl-2-oxopentanoate + L-glutamate [RHEA:18321]
  L-valine + 2-oxoglutarate = 3-methyl-2-oxobutanoate + L-glutamate [RHEA:24813]
  L-isoleucine + 2-oxoglutarate = (S)-3-methyl-2-oxopentanoate + L-glutamate [RHEA:24801]
Step 4 of 4: branched-chain-amino-acid transaminase (EC 2.6.1.42). Genes: NU09_1836 (A0A444WA18)
  L-valine + 2-oxoglutarate = 3-methyl-2-oxobutanoate + L-glutamate [RHEA:24813]
  L-leucine + 2-oxoglutarate = 4-methyl-2-oxopentanoate + L-glutamate [RHEA:18321]
  L-isoleucine + 2-oxoglutarate = (S)-3-methyl-2-oxopentanoate + L-glutamate [RHEA:24801]

Not placed at a step:
Other members. Genes: NU09_0466 (A0A444WGC1)
